Organism: Setaria viridis
Source: MapMan bin assignment (PLAZA 5.0)

Genes assigned to this bin (1):
- LOC117845326 (uncharacterized LOC117845326)

MapMan bin: RNA biosynthesis > RNA polymerase II-dependent transcription > transcription co-activation > SAGA complex > SPT recruitment module > assembly platform component TRA1
Identifier: 15.3.4.3.3.1
Parent bin: RNA biosynthesis > RNA polymerase II-dependent transcription > transcription co-activation > SAGA complex > SPT recruitment module
